Organism: Solanum tuberosum
Source: MapMan bin assignment (PLAZA 5.0) (part 2 of 2)

WRKY transcription factor activity, continued:
LOC102605073, LOC102605179, LOC102605648, LOC102605761, LOC102606061, LOC102606404, LOC107057937, LOC107059027, LOC107061236, LOC107061237, LOC107061238, LOC107061454, LOC107062508, LOC107062571, PGSC0003DMG400001434, PGSC0003DMG400007947, PGSC0003DMG400008188, PGSC0003DMG400008391, PGSC0003DMG400008776, PGSC0003DMG400011186, PGSC0003DMG400011633, PGSC0003DMG400012318, PGSC0003DMG400016769, PGSC0003DMG400018061, PGSC0003DMG400019408,
PGSC0003DMG400019706, PGSC0003DMG400020432, PGSC0003DMG400023099, PGSC0003DMG400023196, PGSC0003DMG400027208, PGSC0003DMG400028335, PGSC0003DMG400028633, PGSC0003DMG400029779, PGSC0003DMG400033177, PGSC0003DMG400036639, PGSC0003DMG400038269, PGSC0003DMG400040494, PGSC0003DMG400041197, PGSC0003DMG400044628

Transcription factor (7):
- LOC102578736 (two-component response regulator ARR2-like)
- LOC102586468 (two-component response regulator ARR1-like)
- LOC102587717 (two-component response regulator ORR24-like)
- LOC102593308 (two-component response regulator ARR11)
- LOC102596771 (two-component response regulator ARR2)
- LOC102598455 (two-component response regulator ORR24-like)
- LOC102606335 (two-component response regulator ARR14)

Transcription factor (42):
LOC102604598, LOC102586400, LOC102602683, LOC102585956, LOC102593139, LOC102603810, LOC102578598, PGSC0003DMG400046838, LOC102588262, LOC102601503, LOC102590299, PGSC0003DMG400012757, LOC102601552, PGSC0003DMG400020562, PGSC0003DMG400005719, LOC102578635, LOC102602814, LOC102600933, LOC102584070, LOC102601447, LOC102594498, LOC102594824, PGSC0003DMG400027372, LOC102588369, LOC102580843,
LOC107062558, LOC102604971, LOC102585103, PGSC0003DMG400014757, PGSC0003DMG400004880, PGSC0003DMG402012772, LOC107058871, LOC102591487, PGSC0003DMG400027078, LOC102583601, LOC102592166, LOC102602640, LOC102591013, LOC102603113, LOC102578348, LOC102606392, LOC107060314

Transcription factor (9):
LOC102584594, LOC102591641, LOC102603893, PGSC0003DMG400000178, PGSC0003DMG400010001, PGSC0003DMG400021771, PGSC0003DMG400029311, PGSC0003DMG400047019, PGSC0003DMG402012197

Transcription factor (3):
PGSC0003DMG400004701 PGSC0003DMG400034313 LOC102582112

Transcription factor (4):
LOC102597046, LOC102581245, LOC102601288, PGSC0003DMG400004837

Transcription factor (10):
LOC102606025, LOC102597795, LOC102600510, LOC102593405, LOC102600805, LOC102584580, PGSC0003DMG400035134, PGSC0003DMG400026193, PGSC0003DMG400014527, LOC102578931

Transcription factor (6):
LOC102581982, PGSC0003DMG400000605, LOC102593406, PGSC0003DMG400037898, LOC102589031, LOC102582627

Homeobox transcription factor superfamily (134):
- LOC102602161 (zinc-finger homeodomain protein 4)
- PGSC0003DMG400035606
- LOC102604457 (homeobox-leucine zipper protein HAT4)
- PGSC0003DMG400014020
- PGSC0003DMG401029143
- PGSC0003DMG400015002
- LOC102602414 (homeobox-leucine zipper protein HAT22-like)
- LOC102581280 (homeobox-leucine zipper protein ATHB-13)
- LOC102588188 (protein WUSCHEL)
- PGSC0003DMG400041842
- LOC102588257 (homeobox-leucine zipper protein HDG2-like)
- PGSC0003DMG400029914
- PGSC0003DMG400002769
- LOC107060932 (zinc-finger homeodomain protein 7-like)
- LOC102577475 (BEL1-like homeodomain protein 2)
- LOC107061400 (homeobox-leucine zipper protein ROC8-like)
- PGSC0003DMG400025760
- LOC102604504 (homeobox-leucine zipper protein ANTHOCYANINLESS 2-like)
- LOC102596944 (WUSCHEL-related homeobox 8)
- LOC102604503 (zinc-finger homeodomain protein 10-like)
- LOC102601513 (homeobox-leucine zipper protein ATHB-14)
- LOC102588193 (protein OVEREXPRESSOR OF CATIONIC PEROXIDASE 3)
- PGSC0003DMG400025358
- LOC102597132 (homeobox-leucine zipper protein HAT4)
- PGSC0003DMG400045576
- LOC102598460 (homeobox-leucine zipper protein HAT5-like)
- PGSC0003DMG400036431
- PGSC0003DMG400043072
- PGSC0003DMG400023707
- LOC102604054 (homeobox-leucine zipper protein ATHB-21-like)
- LOC102586298 (homeobox-leucine zipper protein ATHB-6)
- LOC102581525 (homeobox-leucine zipper protein ATHB-16-like)
- LOC102594888 (BEL1-like homeodomain protein 9)
- LOC102600529 (homeobox protein HD1)
- LOC102601860 (homeotic protein knotted-1)
- BEL5 (BEL1-related homeotic protein 5)
- PGSC0003DMG400018100
- LOC102579068 (homeobox-leucine zipper protein ATHB-14-like)
- LOC102596484 (homeobox-leucine zipper protein ATHB-12)
- PGSC0003DMG400009897
- LOC102585727 (WUSCHEL-related homeobox 2)
- PGSC0003DMG400006609
- LOC102586817 (homeobox-leucine zipper protein PROTODERMAL FACTOR 2)
- LOC102592983 (homeobox-leucine zipper protein ATHB-13-like)
- LOC102597818 (zinc-finger homeodomain protein 9-like)
- LOC102590280 (BEL1-like homeodomain protein 3)
- LOC102589714 (homeobox-leucine zipper protein ATHB-15)
- PGSC0003DMG400014427
- LOC102590718 (pathogenesis-related homeodomain protein)
- PGSC0003DMG400010875
- LOC102595935 (homeobox-leucine zipper protein ATHB-15-like)
- LOC102604014 (BEL1-like homeodomain protein 3)
- LOC102603647 (zinc-finger homeodomain protein 9-like)
- LOC102583497 (homeobox-leucine zipper protein ATHB-40)
- LOC102592561 (homeobox-leucine zipper protein ATHB-6-like)
- LOC102586567 (homeobox-leucine zipper protein HOX3-like)
- PGSC0003DMG400024313
- PGSC0003DMG400044654
- PGSC0003DMG400006895
- LOC102577511 (homeobox protein BEL1 homolog)
- LOC102580336 (BEL1-like homeodomain protein 8)
- PGSC0003DMG400013493
- PGSC0003DMG400046541
- LOC102589719 (BEL1-like homeodomain protein 9)
- POTH15 (homeobox protein knotted-1-like LET6-like)
- LOC102604540 (uncharacterized LOC102604540)
- PGSC0003DMG400022011
- LOC102606182 (homeobox protein knotted-1-like 3)
- PGSC0003DMG400034628
- PGSC0003DMG400040417
- PGSC0003DMG400013263
- PGSC0003DMG400024312
- LOC102587525 (homeobox-leucine zipper protein HAT5)
- LOC107059499 (putative homeobox-leucine zipper protein ATHB-51)
- LOC102601125 (mini zinc finger protein 3)
- PGSC0003DMG400016639
- LOC102581277 (homeobox-leucine zipper protein HAT22-like)
- PGSC0003DMG400019580
- PGSC0003DMG400024068
- PGSC0003DMG400041496
- LOC102606309 (BEL1-like homeodomain protein 1)
- PGSC0003DMG402017193
- LOC102590407 (zinc-finger homeodomain protein 2-like)
- PGSC0003DMG400034490
- LOC102595563 (homeobox-leucine zipper protein MERISTEM L1)
- LOC102598012 (WUSCHEL-related homeobox 1)
- LOC102585726 (homeobox-leucine zipper protein ATHB-7-like)
- LOC102594542 (homeobox-leucine zipper protein HAT22-like)
- LOC107063159 (homeobox-leucine zipper protein ATHB-52-like)
- PGSC0003DMG400012999
- PGSC0003DMG400019911
- LOC102588628 (homeobox-leucine zipper protein REVOLUTA)
- LOC102591633 (homeobox-leucine zipper protein GLABRA 2)
- LOC102602352 (zinc-finger homeodomain protein 9-like)
- LOC102595532 (homeobox-leucine zipper protein HDG11-like)
- PGSC0003DMG400010874
- LOC102587462 (homeobox-leucine zipper protein ATHB-6-like)
- LOC102581508 (homeobox-leucine zipper protein ATHB-52-like)
- LOC102592333 (homeobox-leucine zipper protein HAT3-like)
- PGSC0003DMG400029913
- LOC102589263 (homeobox-leucine zipper protein HAT7-like)
- LOC102580476 (homeobox-leucine zipper protein ATHB-15)
- LOC102589921 (zinc-finger homeodomain protein 2)
- PGSC0003DMG400004714
- LOC102582136 (zinc-finger homeodomain protein 6-like)
- PGSC0003DMG400023102
- LOC102579962 (homeobox-leucine zipper protein ATHB-12-like)
- PGSC0003DMG402012439
- LOC102605294 (homeobox-leucine zipper protein ATHB-21-like)
- PGSC0003DMG400037011
- PGSC0003DMG400029946
- PGSC0003DMG400017775
- LOC102592058 (homeobox protein knotted-1-like LET12)
- LOC102586742 (zinc-finger homeodomain protein 10-like)
- LOC102598883 (homeobox-leucine zipper protein HOX11-like)
- PGSC0003DMG400044900
- LOC102583067 (homeobox-leucine zipper protein ATHB-40-like)
- LOC102594726 (zinc-finger homeodomain protein 2)
- PGSC0003DMG400031490
- LOC102603681 (BEL1-like homeodomain protein 11)
- PGSC0003DMG400019030
- PGSC0003DMG400010725
- LOC102579878 (homeobox-leucine zipper protein ROC5)
- LOC102580730 (WUSCHEL-related homeobox 11-like)
- LOC102587855 (homeobox-leucine zipper protein ANTHOCYANINLESS 2)
- LOC102589361 (WUSCHEL-related homeobox 4)
- LOC102597854 (homeobox-leucine zipper protein HAT4)
- PGSC0003DMG400036553
- BEL30 (BEL1-related homeotic protein 30)
- LOC102578174 (uncharacterized LOC102578174)
- LOC102584843 (homeobox protein knotted-1-like LET12)
- LOC102597667 (homeobox-leucine zipper protein HAT5)
- LOC102586682 (WUSCHEL-related homeobox 5)
- LOC102587397 (homeobox-leucine zipper protein HDG5)

Transcription factor (155):
LOC102578458, LOC102578586, LOC102579066, LOC102579254, LOC102580436, LOC102580859, LOC102580956, LOC102581143, LOC102581324, LOC102582309, LOC102582354, LOC102582553, LOC102582606, LOC102582692, LOC102582980, LOC102583265, LOC102583507, LOC102583621, LOC102583791, LOC102584888, LOC102584960, LOC102584980, LOC102585051, LOC102585148, LOC102585423,
LOC102585595, LOC102585610, LOC102586012, LOC102586799, LOC102587263, LOC102587344, LOC102587940, LOC102587955, LOC102588067, LOC102588068, LOC102588283, LOC102588413, LOC102588761, LOC102588889, LOC102589204, LOC102589311, LOC102590121, LOC102590170, LOC102590233, LOC102590278, LOC102591091, LOC102591248, LOC102591506, LOC102591520, LOC102591818,
LOC102592363, LOC102592498, LOC102592550, LOC102592581, LOC102592780, LOC102592853, LOC102592871, LOC102592950, LOC102593439, LOC102594182, LOC102594250, LOC102594599, LOC102594739, LOC102595445, LOC102595453, LOC102596080, LOC102596464, LOC102596583, LOC102596640, LOC102596673, LOC102596674, LOC102596840, LOC102597494, LOC102597520, LOC102597649,
LOC102598787, LOC102598923, LOC102599043, LOC102599596, LOC102599641, LOC102600330, LOC102600345, LOC102600435, LOC102600604, LOC102600649, LOC102601015, LOC102601100, LOC102601277, LOC102601372, LOC102601425, LOC102601454, LOC102602254, LOC102602930, LOC102603736, LOC102603905, LOC102604321, LOC102604858, LOC102604886, LOC102604891, LOC102605014,
LOC102605353, LOC102605413, LOC102605444, LOC102605552, LOC102605892, LOC102606091, LOC102606118, LOC102606395, LOC107060365, LOC107060368, LOC107060369, LOC107060808, LOC107060817, LOC107061956, LOC107062192, LOC107062691, LOC107063136, LOC107063503, PGSC0003DMG400001918, PGSC0003DMG400001930, PGSC0003DMG400002056, PGSC0003DMG400002796, PGSC0003DMG400003231, PGSC0003DMG400005064, PGSC0003DMG400005560,
PGSC0003DMG400006089, PGSC0003DMG400007559, PGSC0003DMG400008195, PGSC0003DMG400009058, PGSC0003DMG400010526, PGSC0003DMG400011455, PGSC0003DMG400011547, PGSC0003DMG400012891, PGSC0003DMG400012969, PGSC0003DMG400013875, PGSC0003DMG400016145, PGSC0003DMG400020812, PGSC0003DMG400021719, PGSC0003DMG400022043, PGSC0003DMG400022578, PGSC0003DMG400023577, PGSC0003DMG400024523, PGSC0003DMG400025263, PGSC0003DMG400025782, PGSC0003DMG400027042, PGSC0003DMG400027959, PGSC0003DMG400028657, PGSC0003DMG400029634, PGSC0003DMG400029853, PGSC0003DMG400029855,
PGSC0003DMG400030623, PGSC0003DMG400039299, PGSC0003DMG400045009, PGSC0003DMG401010822, PGSC0003DMG401012339

Transcription factor (3):
- PGSC0003DMG401017590
- LOC102588755 (DNA-binding protein S1FA-like)
- LOC102597276 (DNA-binding protein S1FA-like)

Transcription factor (6):
- LOC102591142 (protein BASIC PENTACYSTEINE7-like)
- BBR/BPC1 (protein BASIC PENTACYSTEINE2-like)
- PGSC0003DMG400001660
- LOC102593241 (protein BASIC PENTACYSTEINE2-like)
- PGSC0003DMG400003553
- BBR/BPC3 (protein BASIC PENTACYSTEINE6-like)

Transcription factor (9):
- LOC102603989 (BSD domain-containing protein 1)
- LOC102589743 (uncharacterized LOC102589743)
- LOC102605460 (BSD domain-containing protein 1-like)
- LOC102584656 (uncharacterized LOC102584656)
- LOC102580549 (uncharacterized LOC102580549)
- LOC102580600 (uncharacterized LOC102580600)
- LOC102578222 (uncharacterized LOC102578222)
- LOC102589266 (uncharacterized LOC102589266)
- LOC102587465 (uncharacterized LOC102587465)

Transcription factor (2):
LOC102585134, PGSC0003DMG400022817

Transcription factor (25):
- LOC102580284 (transcription repressor OFP7)
- LOC102580543 (transcription repressor OFP5)
- LOC102586159 (transcription repressor OFP6-like)
- LOC102586387 (transcription repressor OFP12-like)
- LOC102586488 (transcription repressor OFP15)
- LOC102586649 (transcription repressor OFP6-like)
- LOC102593156 (transcription repressor OFP8)
- LOC102595094 (transcription repressor OFP13-like)
- LOC102602169 (transcription repressor OFP3-like)
- LOC102605694 (transcription repressor OFP12-like)
- LOC107057995 (transcription repressor OFP6)
- LOC107058994 (transcription repressor OFP13)
- LOC107060876 (probable transcription repressor OFP9)
- PGSC0003DMG400004418
- PGSC0003DMG400005682
- PGSC0003DMG400005900
- PGSC0003DMG400012688
- PGSC0003DMG400014511
- PGSC0003DMG400027103
- PGSC0003DMG400037114
- PGSC0003DMG400040827
- PGSC0003DMG400043673
- PGSC0003DMG400044629
- PGSC0003DMG400045485
- PGSC0003DMG400045504

Phosphatase-type transcription factor (9):
- LOC102603578 (probable protein phosphatase 2C 27)
- LOC102602181 (probable protein phosphatase 2C 57)
- LOC102592367 (probable protein phosphatase 2C 47)
- LOC102588296 (probable protein phosphatase 2C 27)
- PGSC0003DMG400023163
- LOC102583857 (probable protein phosphatase 2C 27)
- LOC102590525 (probable protein phosphatase 2C 47)
- LOC102605108 (probable protein phosphatase 2C 49)
- LOC102604344 (probable protein phosphatase 2C 47)

Transcription factor (9):
- LOC102592614 (BES1/BZR1 homolog protein 4)
- LOC102582060 (BES1/BZR1 homolog protein 2-like)
- LOC102585599 (BES1/BZR1 homolog protein 4)
- LOC102582327 (BES1/BZR1 homolog protein 4-like)
- PGSC0003DMG400027849
- LOC102593066 (beta-amylase 7)
- PGSC0003DMG400041163
- PGSC0003DMG400024145
- LOC102597810 (protein BRASSINAZOLE-RESISTANT 1-like)

Transcription factor (1):
- PGSC0003DMG400014174

Transcription factor (11):
LOC102588712, LOC102600566, PGSC0003DMG400003062, LOC102586458, LOC102591305, LOC102588502, PGSC0003DMG400033056, LOC102580228, LOC102604807, PGSC0003DMG400005775, LOC102581320

BZIP transcription factor superfamily (87):
LOC102589942, LOC102586775, LOC102578627, LOC102585909, LOC102602332, PGSC0003DMG400039444, LOC102579710, LOC102602634, PGSC0003DMG400011430, LOC102605559, LOC102595090, LOC102589242, PGSC0003DMG400012792, LOC102603593, LOC102594601, LOC102598221, LOC102577461, LOC102597983, LOC102605180, PGSC0003DMG400029118, PGSC0003DMG400039556, LOC102594411, LOC102579619, PGSC0003DMG400018469, PGSC0003DMG400042745,
LOC102597510, PGSC0003DMG400012436, LOC102595204, LOC102598733, PGSC0003DMG402002771, LOC102600815, PGSC0003DMG402023696, PGSC0003DMG400022706, LOC102589177, PGSC0003DMG400028166, LOC102578225, PGSC0003DMG400002660, LOC102591302, PGSC0003DMG400004916, PGSC0003DMG400011944, LOC102588100, PGSC0003DMG400037194, PGSC0003DMG400007068, LOC102590800, PGSC0003DMG400023327, LOC107061206, LOC102579024, LOC102603725, LOC107059092, LOC102581652,
LOC102596569, LOC102582552, LOC102587145, LOC107062767, PGSC0003DMG400028482, LOC102586953, LOC102593688, PGSC0003DMG400016906, PGSC0003DMG400007208, LOC102599645, PGSC0003DMG400010193, LOC102588102, LOC102593731, LOC102583487, LOC102603174, LOC102588526, PGSC0003DMG400009449, LOC102603071, PGSC0003DMG400035130, LOC102579732, PGSC0003DMG400015337, LOC102596778, LOC102591655, PGSC0003DMG400026364, LOC107061261,
PGSC0003DMG400006345, LOC102595254, LOC102581906, LOC102599163, LOC102584143, LOC102583727, LOC107058964, LOC102578656, LOC102597029, LOC102591673, LOC102588234, LOC102600966

Transcription factor (1):
- LOC102589426 (uncharacterized LOC102589426)

Transcription factor (11):
PGSC0003DMG400047026, PGSC0003DMG400009931, PGSC0003DMG400030728, PGSC0003DMG400029466, PGSC0003DMG400040286, PGSC0003DMG400038899, LOC102601147, PGSC0003DMG400007885, LOC102593997, LOC102599612, LOC102590765

Transcription factor (2):
LOC102579318, LOC102578246

Transcription factor (13):
- LOC102580049 (protein TIFY 10A)
- LOC102584798 (protein TIFY 10A-like)
- LOC102586069 (protein TIFY 6B-like)
- LOC102592139 (protein TIFY 4B-like)
- LOC102592910 (protein TIFY 10A-like)
- LOC102601108 (protein TIFY 10B-like)
- LOC102601137 (protein TIFY 5A-like)
- LOC102601711 (protein TIFY 5A-like)
- LOC102603375 (protein TIFY 5A-like)
- LOC102603711 (protein TIFY 5A-like)
- LOC102603871 (protein TIFY 8)
- PGSC0003DMG400028800
- PPS3 (protein TIFY 6B-like)

Transcription factor (7):
- LOC102578710 (protein SHI RELATED SEQUENCE 3-like)
- LOC102581821 (protein SHI RELATED SEQUENCE 1-like)
- LOC102593096 (protein SHI RELATED SEQUENCE 1-like)
- LOC102598483 (protein SHI RELATED SEQUENCE 1-like)
- LOC102600089 (protein SHI RELATED SEQUENCE 1-like)
- PGSC0003DMG400009453
- PGSC0003DMG400030969

Transcription factor (1):
PGSC0003DMG400018834

Transcription factor (2):
- PGSC0003DMG400029106
- PGSC0003DMG401030137

NF-Y transcription factor complex (35):
LOC102577612, LOC102578385, LOC102579930, LOC102581099, LOC102582547, LOC102584379, LOC102587506, LOC102587613, LOC102587642, LOC102587650, LOC102587685, LOC102588708, LOC102589526, LOC102591700, LOC102595015, LOC102595987, LOC102597101, LOC102598645, LOC102599915, LOC102600275, LOC102600754, LOC102604033, LOC102604580, LOC107061346, LOC107062333,
PGSC0003DMG400001733, PGSC0003DMG400004299, PGSC0003DMG400008148, PGSC0003DMG400013302, PGSC0003DMG400013503, PGSC0003DMG400021747, PGSC0003DMG400022277, PGSC0003DMG400030986, PGSC0003DMG400032552, PGSC0003DMG401013505

B3 transcription factor superfamily (59):
LOC102582172, LOC102596367, LOC102578224, PGSC0003DMG400036318, LOC102584696, PGSC0003DMG400013589, LOC102586790, PGSC0003DMG400000371, PGSC0003DMG400000106, PGSC0003DMG400040025, LOC102592252, LOC102583369, LOC102578582, LOC102602281, LOC102586871, LOC102606235, LOC102604776, LOC102590158, PGSC0003DMG400009538, LOC102592438, PGSC0003DMG400035412, LOC102586434, LOC102594021, LOC107058352, LOC102599257,
PGSC0003DMG400017022, PGSC0003DMG400020238, LOC102586532, PGSC0003DMG400030877, LOC102604408, LOC102603967, LOC102586621, PGSC0003DMG400030467, PGSC0003DMG400012222, LOC102594206, LOC102605272, PGSC0003DMG400025791, PGSC0003DMG400000118, PGSC0003DMG400027798, LOC102597704, LOC102594203, PGSC0003DMG400045077, PGSC0003DMG402009541, LOC102582348, LOC102592894, LOC102587577, LOC102598519, LOC102602099, PGSC0003DMG400026314, PGSC0003DMG400022362,
LOC102588131, PGSC0003DMG400040864, LOC102587769, LOC102601733, LOC102600055, PGSC0003DMG400036020, PGSC0003DMG400021583, LOC102603195, LOC102586961

GRF-GIF transcription factor complex (15):
- LOC102580024 (growth-regulating factor 4-like)
- LOC102582107 (growth-regulating factor 1-like)
- LOC102582966 (GRF1-interacting factor 2-like)
- LOC102583957 (growth-regulating factor 3)
- LOC102584006 (growth-regulating factor 3-like)
- LOC102584254 (growth-regulating factor 4-like)
- LOC102587130 (growth-regulating factor 8-like)
- LOC102591630 (growth-regulating factor 4-like)
- LOC102593346 (GRF1-interacting factor 1-like)
- LOC102595967 (growth-regulating factor 1-like)
- LOC102597163 (GRF1-interacting factor 3-like)
- LOC102600927 (GRF1-interacting factor 1-like)
- LOC102601540 (growth-regulating factor 9)
- PGSC0003DMG400003915
- PGSC0003DMG400013004

Repression (31):
LOC102581255, LOC102581466, LOC102582783, LOC102584110, LOC102584201, LOC102584857, LOC102586108, LOC102590171, LOC102592012, LOC102592139, LOC102593813, LOC102598300, LOC102599493, LOC102600272, LOC102603247, PGSC0003DMG400014083, PGSC0003DMG400014084, PGSC0003DMG400015376, PGSC0003DMG400015906, PGSC0003DMG400019281, PGSC0003DMG400021273, PGSC0003DMG400021274, PGSC0003DMG400028315, PGSC0003DMG400039185, PGSC0003DMG400041161,
PGSC0003DMG400041650, PGSC0003DMG400044967, PGSC0003DMG401014138, PGSC0003DMG401017804, PGSC0003DMG401027437, PGSC0003DMG402027437

Co-activator (10):
PGSC0003DMG400003108 LOC102597253 PGSC0003DMG400024125 LOC102591138 LOC102578148 LOC102580432 LOC102587679 LOC102580769 LOC102589259 LOC102601488

Co-activator (2):
- LOC102591666
- LOC102578505

Co-regulator (4):
LOC102581408 LOC102582065 LOC102592768 LOC102594317

NIN-like transcription factor superfamily (13):
- LOC102578341 (protein NLP6-like)
- LOC102581207 (protein NLP7-like)
- LOC102596781 (protein NLP9-like)
- LOC102599232 (protein NLP4)
- LOC102601001 (protein NLP7-like)
- LOC102601351 (protein NLP6-like)
- LOC102602337 (protein NLP9-like)
- LOC107059198 (protein NLP7-like)
- LOC107062313 (protein NLP7-like)
- PGSC0003DMG400014662
- PGSC0003DMG400018531
- PGSC0003DMG400021751
- PGSC0003DMG402032501

AP2/ERF transcription factor superfamily (170):
LOC102577439, LOC102578223, LOC102578564, LOC102578712, LOC102579231, LOC102579405, LOC102579651, LOC102579807, LOC102579893, LOC102580067, LOC102580229, LOC102580728, LOC102581225, LOC102581505, LOC102581911, LOC102582479, LOC102582537, LOC102582568, LOC102583010, LOC102583344, LOC102583543, LOC102583653, LOC102583689, LOC102584696, LOC102584874,
LOC102585187, LOC102585333, LOC102585416, LOC102585456, LOC102585525, LOC102585538, LOC102585755, LOC102586220, LOC102586292, LOC102586303, LOC102586378, LOC102586420, LOC102586705, LOC102587576, LOC102587899, LOC102588131, LOC102588168, LOC102588222, LOC102588871, LOC102589042, LOC102589360, LOC102589769, LOC102589787, LOC102589795, LOC102589826,
LOC102590166, LOC102590176, LOC102590234, LOC102590340, LOC102590521, LOC102590663, LOC102590684, LOC102591016, LOC102591238, LOC102591370, LOC102591860, LOC102592697, LOC102592933, LOC102592973, LOC102593271, LOC102593425, LOC102593659, LOC102593983, LOC102594399, LOC102594588, LOC102594615, LOC102594619, LOC102595148, LOC102595429, LOC102595484,
LOC102596096, LOC102596847, LOC102597156, LOC102597614, LOC102597619, LOC102598046, LOC102598554, LOC102599019, LOC102599320, LOC102599644, LOC102599677, LOC102599959, LOC102599976, LOC102600099, LOC102601077, LOC102601423, LOC102601547, LOC102601838, LOC102602417, LOC102602477, LOC102602544, LOC102602854, LOC102603135, LOC102603982, LOC102604476,
LOC102605010, LOC102605336, LOC102606071, LOC102606272, LOC107058095, LOC107058148, LOC107058328, LOC107058986, LOC107059006, LOC107059576, LOC107059999, LOC107061527, LOC107062261, LOC107062344, LOC107062792, PGSC0003DMG400000365, PGSC0003DMG400002399, PGSC0003DMG400002676, PGSC0003DMG400003431, PGSC0003DMG400004255, PGSC0003DMG400004515, PGSC0003DMG400004825, PGSC0003DMG400006604, PGSC0003DMG400008263, PGSC0003DMG400008352,
PGSC0003DMG400010285, PGSC0003DMG400013256, PGSC0003DMG400014127, PGSC0003DMG400014157, PGSC0003DMG400014196, PGSC0003DMG400014307, PGSC0003DMG400014308, PGSC0003DMG400014311, PGSC0003DMG400014417, PGSC0003DMG400014598, PGSC0003DMG400014610, PGSC0003DMG400015312, PGSC0003DMG400015880, PGSC0003DMG400015890, PGSC0003DMG400016196, PGSC0003DMG400016252, PGSC0003DMG400016527, PGSC0003DMG400017813, PGSC0003DMG400022823, PGSC0003DMG400023593, PGSC0003DMG400023701, PGSC0003DMG400025582, PGSC0003DMG400026461, PGSC0003DMG400026821, PGSC0003DMG400027502,
PGSC0003DMG400027904, PGSC0003DMG400028913, PGSC0003DMG400030228, PGSC0003DMG400031294, PGSC0003DMG400034583, PGSC0003DMG400036561, PGSC0003DMG400037316, PGSC0003DMG400038366, PGSC0003DMG400038932, PGSC0003DMG400040222, PGSC0003DMG400040573, PGSC0003DMG400040856, PGSC0003DMG400041562, PGSC0003DMG400041883, PGSC0003DMG400046646, PGSC0003DMG401009171, PGSC0003DMG401013782, PGSC0003DMG401015891, PGSC0003DMG401021429, STWAAEIRD

AHL transcription factor superfamily (32):
LOC102578251, LOC102578919, LOC102578979, LOC102580329, LOC102582555, LOC102582790, LOC102585675, LOC102588291, LOC102594241, LOC102594904, LOC102595565, LOC102597116, LOC102597797, LOC102597822, LOC102599260, LOC102600277, LOC102601344, LOC102601354, LOC102601697, LOC102601728, LOC102601837, LOC102603005, LOC102603582, LOC102604198, PGSC0003DMG400001796,
PGSC0003DMG400002047, PGSC0003DMG400003925, PGSC0003DMG400012215, PGSC0003DMG400013643, PGSC0003DMG400023200, PGSC0003DMG400027962, PGSC0003DMG402017566

Transcription factor (3):
- PGSC0003DMG400023147
- LOC102593409 (protein tesmin/TSO1-like CXC 2)
- PGSC0003DMG401000306

MapMan bin: RNA biosynthesis > transcriptional regulation
Identifier: 15.5
Parent bin: RNA biosynthesis
Child terms with annotated genes: RNA biosynthesis > transcriptional regulation > C2C2 transcription factor superfamily (96); RNA biosynthesis > transcriptional regulation > transcription factor (E2F) (6); RNA biosynthesis > transcriptional regulation > transcription factor (EIL) (8); RNA biosynthesis > transcriptional regulation > transcription factor (GRAS) (54); RNA biosynthesis > transcriptional regulation > transcription factor (HSF) (30); RNA biosynthesis > transcriptional regulation > transcription factor (MADS/AGL) (155); RNA biosynthesis > transcriptional regulation > transcription factor (C2H2-ZF) (120); RNA biosynthesis > transcriptional regulation > transcription factor (C3H-ZF) (41); RNA biosynthesis > transcriptional regulation > transcription factor (NAC) (110); RNA biosynthesis > transcriptional regulation > transcription factor (SBP) (16); RNA biosynthesis > transcriptional regulation > transcription factor (TCP) (31); RNA biosynthesis > transcriptional regulation > MYB  transcription factor superfamily (204); RNA biosynthesis > transcriptional regulation > transcription factor (Trihelix) (20); RNA biosynthesis > transcriptional regulation > transcription factor (TUB) (11); RNA biosynthesis > transcriptional regulation > WRKY transcription factor activity (89); RNA biosynthesis > transcriptional regulation > transcription factor (ARR-B) (7); RNA biosynthesis > transcriptional regulation > transcription factor (AS2/LOB) (42); RNA biosynthesis > transcriptional regulation > transcription factor (ARID) (9); RNA biosynthesis > transcriptional regulation > transcription factor (CAMTA) (3); RNA biosynthesis > transcriptional regulation > transcription factor (ELF3) (4); RNA biosynthesis > transcriptional regulation > transcription factor (GeBP) (10); RNA biosynthesis > transcriptional regulation > transcription factor (PHD) (6); RNA biosynthesis > transcriptional regulation > Homeobox  transcription factor superfamily (134); RNA biosynthesis > transcriptional regulation > transcription factor (bHLH) (155); RNA biosynthesis > transcriptional regulation > transcription factor (S1Fa) (3); RNA biosynthesis > transcriptional regulation > transcription factor (BBR/BPC) (6); RNA biosynthesis > transcriptional regulation > transcription factor (BSD) (9); RNA biosynthesis > transcriptional regulation > transcription factor (VOZ) (2); RNA biosynthesis > transcriptional regulation > transcription factor (OFP) (25); RNA biosynthesis > transcriptional regulation > phosphatase-type transcription factor (DBP) (9); RNA biosynthesis > transcriptional regulation > transcription factor (BZR) (9); RNA biosynthesis > transcriptional regulation > transcription factor (LFY) (1); RNA biosynthesis > transcriptional regulation > transcription factor (LIM) (11); RNA biosynthesis > transcriptional regulation > bZIP  transcription factor superfamily (87); RNA biosynthesis > transcriptional regulation > transcription factor (HRT) (1); RNA biosynthesis > transcriptional regulation > transcription factor (PLATZ) (11); RNA biosynthesis > transcriptional regulation > transcription factor (ULT) (2); RNA biosynthesis > transcriptional regulation > transcription factor (TIFY) (13); RNA biosynthesis > transcriptional regulation > transcription factor (SRS) (7); RNA biosynthesis > transcriptional regulation > transcription factor (SAP) (1); RNA biosynthesis > transcriptional regulation > transcription factor (DPB3) (2); RNA biosynthesis > transcriptional regulation > NF-Y transcription factor complex (35); RNA biosynthesis > transcriptional regulation > B3  transcription factor superfamily (59); RNA biosynthesis > transcriptional regulation > GRF-GIF transcription factor complex (15); RNA biosynthesis > transcriptional regulation > transcriptional repression (31); RNA biosynthesis > transcriptional regulation > transcriptional co-activator (BET/GTE) (10); RNA biosynthesis > transcriptional regulation > transcriptional co-activator (P15) (2); RNA biosynthesis > transcriptional regulation > transcriptional co-regulator (Pirin) (4); RNA biosynthesis > transcriptional regulation > NIN-like  transcription factor superfamily (13); RNA biosynthesis > transcriptional regulation > AP2/ERF  transcription factor superfamily (170); RNA biosynthesis > transcriptional regulation > AHL transcription factor superfamily (32); RNA biosynthesis > transcriptional regulation > transcription factor (TCX/CPP) (3)
